Pyruvate metabolism in unclassified Lachnoclostridium (metagenomic species pangenome msp_0056)
Subsystem of Gut microbiome atlas model msp_0056, a genome-scale metabolic model of unclassified Lachnoclostridium (metagenomic species pangenome msp_0056). It holds 13 reactions.
The model file names no subsystems; reactions are grouped by the subsystem or pathway that their identifiers have in BiGG, VMH, KEGG or MetaCyc, so a group may be only a fragment of its pathway.

1. (S)-Lactate:ferricytochrome-c 2-oxidoreductase, EC 1.1.2.3
   2 Cytochrome c3+ + L-Lactate -> Pyruvate + 2 H+ + 2 Cytochrome c2+  (cytosol)

2. ATP:pyruvate,water phosphotransferase, EC 2.7.9.2
   H2O + ATP + Pyruvate -> Phosphate + AMP + Phosphoenolpyruvate + H+  (cytosol)

3. ATP:pyruvate,orthophosphate phosphotransferase, EC 2.7.9.1
   PPi + AMP + Phosphoenolpyruvate -> ATP + Phosphate + Pyruvate + H+  (cytosol)

4. Acetyl-CoA:formate C-acetyltransferase, EC 2.3.1.54
   CoA + Pyruvate -> Acetyl-CoA + Formate  (cytosol)

5. Acetyl-CoA:propanoate CoA-transferase, EC 2.8.3.1
   Acetyl-CoA + Propionate <-> Acetate + Propionyl-CoA  (cytosol)

6. (S)-Malate:NADP+ oxidoreductase(oxaloacetate-decarboxylating), EC 1.1.1.38, 1.1.1.39, 1.1.1.40, 4.1.1.3
   NAD + L-Malate <-> NADH + CO2 + Pyruvate  (cytosol)

7. (S)-Malate:NADP+ oxidoreductase(oxaloacetate-decarboxylating), EC 1.1.1.38, 1.1.1.39, 1.1.1.40, 4.1.1.3
   NADP + L-Malate <-> NADPH + CO2 + Pyruvate  (cytosol)

8. NTP:pyruvate O2-phosphotransferase, EC 2.7.1.40
   Phosphoenolpyruvate + NDP -> Pyruvate + NTP  (cytosol)

9. Oxaloacetate carboxy-lyase, EC 4.1.1.3
   Oxaloacetate + H+ -> CO2 + Pyruvate  (cytosol)

10. Acetyl phosphate phosphohydrolase, EC 3.6.1.7
   H2O + Acetylphosphate -> Phosphate + Acetate + 2 H+  (cytosol)

11. S-(2-Hydroxyacyl)glutathione hydrolase, EC 3.1.2.6
   H2O + (R)-S-Lactoylglutathione -> GSH + H+ + D-Lactate  (cytosol)

12. (R)-S-Lactoylglutathione methylglyoxal-lyase (isomerizing), EC 4.4.1.5
   (R)-S-Lactoylglutathione -> GSH + 2-Oxopropanal  (cytosol)

13. (R)-Lactaldehyde:NAD+ oxidoreductase, EC 1.1.1.78, 1.1.1.79, 1.1.1.21
   NADH + H+ + 2-Oxopropanal -> NAD + D-Lactaldehyde  (cytosol)